Organism: Marchantia polymorpha
Source: MapMan bin assignment (PLAZA 5.0)

Genes assigned to this bin (1):
- Mapoly0135s0037

MapMan bin: Photosynthesis > photophosphorylation > Cytb6/f to PS-I electron carriers > cytochrome hemoprotein (Cytc6a)
Identifier: 1.1.3.2
Parent bin: Photosynthesis > photophosphorylation > Cytb6/f to PS-I electron carriers
